FAHD2A: predicted functional interactions
Reactome functional interaction network. Organism: Homo sapiens.

- FAHD2A has a predicted functional interaction (classifier score) with FAHD2B (0.96).